Porphyrin metabolism - Pseudoalteromonas piscicida
KEGG pathway ppis00860
Organism: Pseudoalteromonas piscicida (Prokaryotes > Bacteria > other Gammaproteobacteria > Pseudoalteromonas)
Projected from a reference pathway through KEGG orthologs, so not all of it need apply to this organism.
Class: Metabolism > Metabolism of cofactors and vitamins

[Heme biosynthesis, plants and bacteria, glutamate => heme (module M00121, complete in this genome)]
Step 1: L-Glutamate => L-Glutamyl-tRNA(Glu). tRNA(Glu) + L-Glutamate + ATP <=> L-Glutamyl-tRNA(Glu) + Diphosphate + AMP (R05578, EC 6.1.1.17). Catalysed by glutamyl-tRNA synthetase: B1L02_13715.
Step 2: L-Glutamyl-tRNA(Glu) => (S)-4-Amino-5-oxopentanoate. L-Glutamyl-tRNA(Glu) + NADPH + H+ <=> (S)-4-Amino-5-oxopentanoate + tRNA(Glu) + NADP+ (R04109, EC 1.2.1.70). Catalysed by glutamyl-tRNA reductase: B1L02_13290.
Step 3: (S)-4-Amino-5-oxopentanoate => 5-Aminolevulinate. 5-Aminolevulinate <=> (S)-4-Amino-5-oxopentanoate (R02272, EC 5.4.3.8). Catalysed by glutamate-1-semialdehyde 2,1-aminomutase: hemL (B1L02_03285).
Step 4: 5-Aminolevulinate => Porphobilinogen. 2 5-Aminolevulinate <=> Porphobilinogen + 2 H2O (R00036, EC 4.2.1.24). Catalysed by porphobilinogen synthase: B1L02_17655.
Step 5: Porphobilinogen => Hydroxymethylbilane. 4 Porphobilinogen + H2O <=> Hydroxymethylbilane + 4 Ammonia (R00084, EC 2.5.1.61). Catalysed by hydroxymethylbilane synthase: B1L02_00435.
Step 6: Hydroxymethylbilane => Uroporphyrinogen III. Hydroxymethylbilane <=> Uroporphyrinogen III + H2O (R03165, EC 4.2.1.75). Catalysed by uroporphyrinogen III methyltransferase / synthase: B1L02_00440.
Step 7: Uroporphyrinogen III => Coproporphyrinogen III. Uroporphyrinogen III <=> Coproporphyrinogen III + 4 CO2 (R03197, EC 4.1.1.37). Catalysed by uroporphyrinogen decarboxylase: B1L02_01020.
Step 8: Coproporphyrinogen III => Protoporphyrinogen IX. Coproporphyrinogen III + Oxygen <=> Protoporphyrinogen IX + 2 CO2 + 2 H2O (R03220, EC 1.3.3.3). Catalysed by coproporphyrinogen III oxidase: B1L02_00130. Alternatively: Coproporphyrinogen III + 2 S-Adenosyl-L-methionine <=> Protoporphyrinogen IX + 2 CO2 + 2 L-Methionine + 2 5'-Deoxyadenosine (R06895, EC 1.3.98.3). Catalysed by oxygen-independent coproporphyrinogen III oxidase: hemN (B1L02_15710).
Step 9: Protoporphyrinogen IX => Protoporphyrin. Protoporphyrinogen IX + 3 Acceptor <=> Protoporphyrin + 3 Reduced acceptor (R12605, EC 1.3.99.-). Catalysed by protoporphyrinogen IX oxidase: B1L02_03295.
Step 10: Protoporphyrin => Heme. Protoporphyrin + Fe2+ <=> Heme + 2 H+ (R00310, EC 4.98.1.1). Catalysed by protoporphyrin/coproporphyrin ferrochelatase: B1L02_20235.

[Siroheme biosynthesis, glutamyl-tRNA => siroheme (module M00846, complete in this genome)]
Step 1: L-Glutamyl-tRNA(Glu) => (S)-4-Amino-5-oxopentanoate. Reaction R04109 (B1L02_13290), as in step 2 of module M00121.
Step 2: (S)-4-Amino-5-oxopentanoate => 5-Aminolevulinate. Reaction R02272 (hemL), as in step 3 of module M00121.
Step 3: 5-Aminolevulinate => Porphobilinogen. Reaction R00036 (B1L02_17655), as in step 4 of module M00121.
Step 4: Porphobilinogen => Hydroxymethylbilane. Reaction R00084 (B1L02_00435), as in step 5 of module M00121.
Step 5: Hydroxymethylbilane => Uroporphyrinogen III. Reaction R03165 (B1L02_00440), as in step 6 of module M00121.
Step 6: Uroporphyrinogen III => Precorrin 2. 2 S-Adenosyl-L-methionine + Uroporphyrinogen III <=> 2 S-Adenosyl-L-homocysteine + Precorrin 2 (R03194, EC 2.1.1.107). Catalysed by uroporphyrin-III C-methyltransferase / precorrin-2 dehydrogenase / sirohydrochlorin ferrochelatase: cobA (B1L02_01550); uroporphyrinogen III methyltransferase / synthase: B1L02_00440.
Step 7: Precorrin 2 => Sirohydrochlorin. Precorrin 2 + NAD+ <=> Sirohydrochlorin + NADH + H+ (R03947, EC 1.3.1.76). Catalysed by uroporphyrin-III C-methyltransferase / precorrin-2 dehydrogenase / sirohydrochlorin ferrochelatase: cobA.
Step 8: Sirohydrochlorin => Siroheme. Siroheme + 2 H+ <=> Fe2+ + Sirohydrochlorin (R02864, EC 4.99.1.4). Catalysed by uroporphyrin-III C-methyltransferase / precorrin-2 dehydrogenase / sirohydrochlorin ferrochelatase: cobA.

[Cobalamin biosynthesis, cobyrinate a,c-diamide => cobalamin (module M00122, partly present)]
Step 1: Cob(II)yrinate a,c diamide => Adenosyl cobyrinate a,c diamide. 2 ATP + 2 Cob(II)yrinate a,c diamide + [Reduced NADPH---hemoprotein reductase] <=> 2 Triphosphate + 2 Adenosyl cobyrinate a,c diamide + [Oxidized NADPH---hemoprotein reductase] (R12184, EC 2.5.1.17). Catalysed by cob(I)alamin adenosyltransferase: cobO (B1L02_03425).
Step 2: Adenosyl cobyrinate a,c diamide => Adenosyl cobyrinate hexaamide. Adenosyl cobyrinate a,c diamide + 4 L-Glutamine + 4 ATP + 4 H2O <=> Adenosyl cobyrinate hexaamide + 4 L-Glutamate + 4 Orthophosphate + 4 ADP (R05225, EC 6.3.5.10). Catalysed by adenosylcobyric acid synthase: B1L02_03420.
Step 3: Adenosyl cobyrinate hexaamide => Adenosyl cobinamide. Reaction R07302. No gene is listed for this step.
Step 4: Adenosyl cobinamide => Adenosyl cobinamide phosphate. Adenosyl cobinamide + ATP <=> Adenosyl cobinamide phosphate + ADP (R05221, EC 2.7.1.156). Catalysed by adenosylcobinamide kinase / adenosylcobinamide-phosphate guanylyltransferase: B1L02_03415. Alternatively: Adenosyl cobinamide + GTP <=> Adenosyl cobinamide phosphate + GDP (R06558, EC 2.7.1.156). Catalysed by adenosylcobinamide kinase / adenosylcobinamide-phosphate guanylyltransferase: B1L02_03415.
Step 5: Adenosyl cobinamide phosphate => Adenosine-GDP-cobinamide. Adenosyl cobinamide phosphate + GTP <=> Adenosine-GDP-cobinamide + Diphosphate (R05222, EC 2.7.7.62). Catalysed by adenosylcobinamide kinase / adenosylcobinamide-phosphate guanylyltransferase: B1L02_03415.
Step 6: New starting compound: Dimethylbenzimidazole => N1-(5-Phospho-alpha-D-ribosyl)-5,6-dimethylbenzimidazole. Nicotinate D-ribonucleotide + Dimethylbenzimidazole <=> Nicotinate + N1-(5-Phospho-alpha-D-ribosyl)-5,6-dimethylbenzimidazole + H+ (R04148, EC 2.4.2.21). Catalysed by nicotinate-nucleotide--dimethylbenzimidazole phosphoribosyltransferase: cobT (B1L02_03405).
Step 7: N1-(5-Phospho-alpha-D-ribosyl)-5,6-dimethylbenzimidazole => alpha-Ribazole. N1-(5-Phospho-alpha-D-ribosyl)-5,6-dimethylbenzimidazole + H2O <=> alpha-Ribazole + Orthophosphate (R04594, EC 3.1.3.73). Catalysed by alpha-ribazole phosphatase: B1L02_03390.
Step 8: Adenosine-GDP-cobinamide + alpha-Ribazole => Cobamide coenzyme. Cobamide coenzyme + GMP <=> Adenosine-GDP-cobinamide + alpha-Ribazole (R05223, EC 2.7.8.26). Catalysed by adenosylcobinamide-GDP ribazoletransferase: B1L02_03410.

[Further reactions]
* Coproporphyrin III => Fe-coproporphyrin III. Fe-coproporphyrin III + 2 H+ <=> Coproporphyrin III + Fe2+ (R11329, EC 4.99.1.9). Catalysed by protoporphyrin/coproporphyrin ferrochelatase: B1L02_20235.
* Cob(I)yrinate a,c diamide => Adenosyl cobyrinate a,c diamide. Cob(I)yrinate a,c diamide + ATP <=> Adenosyl cobyrinate a,c diamide + Triphosphate (R05220, EC 2.5.1.17). Catalysed by cob(I)alamin adenosyltransferase: cobO.
* Uroporphyrinogen I => Coproporphyrinogen I. Uroporphyrinogen I <=> Coproporphyrinogen I + 4 CO2 (R04972, EC 4.1.1.37). Catalysed by uroporphyrinogen decarboxylase: B1L02_01020.
* Fe2+ => Fe3+. Oxygen + 4 Fe2+ + 4 H+ <=> 4 Fe3+ + 2 H2O (R00078, EC 1.16.3.1). Catalysed by bacterioferritin: bfr (B1L02_18860), bfr (B1L02_18865), bfr (B1L02_19005), bfr (B1L02_19010).
* Heme => Heme O. Heme + H2O + trans,trans-Farnesyl diphosphate <=> Heme O + Diphosphate (R07411, EC 2.5.1.141). Catalysed by heme o synthase: B1L02_01710, B1L02_10195.
* Heme => Biliverdin-IX-delta + Fe2+. Heme + 3 Reduced acceptor + 3 Oxygen <=> Biliverdin-IX-delta + CO + Fe2+ + 3 Acceptor + 3 H2O (R11816, EC 1.14.99.58). Catalysed by heme oxygenase (biliverdin-IX-beta and delta-forming): B1L02_11525, B1L02_16525; heme oxygenase (biliverdin-IX-beta and delta-forming): B1L02_11550.
* Heme => Biliverdin-IX-beta + Fe2+. Heme + 3 Reduced acceptor + 3 Oxygen <=> Biliverdin-IX-beta + CO + Fe2+ + 3 Acceptor + 3 H2O (R11817, EC 1.14.99.58). Catalysed by heme oxygenase (biliverdin-IX-beta and delta-forming): B1L02_11525, B1L02_16525; heme oxygenase (biliverdin-IX-beta and delta-forming): B1L02_11550.
* Cob(I)alamin => Cobamide coenzyme. ATP + Cob(I)alamin <=> Triphosphate + Cobamide coenzyme (R01492, EC 2.5.1.17). Catalysed by cob(I)alamin adenosyltransferase: cobO.
* Cobinamide => Adenosyl cobinamide. ATP + Cobinamide <=> Triphosphate + Adenosyl cobinamide (R07268, EC 2.5.1.17). Catalysed by cob(I)alamin adenosyltransferase: cobO.

[Modules complete in this genome]
* Heme biosynthesis, plants and bacteria, glutamate => heme (M00121)
* Siroheme biosynthesis, glutamyl-tRNA => siroheme (M00846)
